AGORA2 Bacillus fordii DSM 16014: Glutathione metabolism
Organism: Bacillus fordii DSM 16014
5 reactions and 15 genes.

1. Alanyl Aminopeptidase (Cys-Gly) (AMPTASECG), EC 3.4.11.1, 3.4.11.2, 3.4.11.23, 3.4.13.-, 3.4.13.18
   L-cysteinylglycine + Water => L-cysteine + Glycine  (cytosol)
   Genes: (g.29556.CDS.2677 or g.29556.CDS.924 or g.29556.CDS.2037 or g.29556.CDS.472) or (g.29556.CDS.1588 or g.29556.CDS.1931) or g.29556.CDS.3616

2. 5-Oxoproline Amidohydrolase (ATP-Hydrolysing) (Ir) (OPAHir), EC 3.5.2.9
   5-oxoprolinate + ATP + 2 Water => ADP + L-glutamate + proton + hydrogenphosphate  (cytosol)
   Genes: g.29556.CDS.1861 or g.29556.CDS.2479 or g.29556.CDS.3985 or g.29556.CDS.1385 or g.29556.CDS.1597 or g.29556.CDS.1646

3. (5-Glutamyl)-peptide:amino-acid 5-glutamyltransferase (5GLUP5T1), EC 2.3.2.2
   L-3-Cyanoalanine + L-glutamate + proton <=> gamma-Glutamyl-beta-cyanoalanine + Water  (cytosol)
   Genes: g.29556.CDS.1548 or g.29556.CDS.1159

4. (5-Glutamyl)-peptide:amino-acid 5-glutamyltransferase (5GLUP5T2), EC 2.3.2.2
   L-3-Cyanoalanine + L-glutamate + 2 proton => gamma-Glutamyl-3-aminopropiononitrile + Carbon dioxide + Water  (cytosol)
   Genes: g.29556.CDS.1548 or g.29556.CDS.1159

5. Gamma-glutamyltransferase (GGTA), EC 2.3.2.2
   L-cysteinylglycine + L-glutamate => Reduced glutathione + Water  (cytosol)
   Genes: g.29556.CDS.1548 or g.29556.CDS.1159